siroheme biosynthesis

Organism: Physcomitrella patens
Source: MossCyc enzyme list, placed on PMN pathways by enzyme name (computationally predicted pathway/genome database)

Identifier: PWY-5194
Pathway class: Porphyrin Compound Biosynthesis
Linked pathways: uroporphyrinogen-III -> tetrapyrrole biosynthesis I (from glutamate)
Evidence in the reference record: experimental

Summary (from the reference record of this pathway):
General background: Siroheme is an iron-containing isobacteriochlorin, a modified tetrapyrrole similar in structure to both heme and chlorophyll that was discovered in 1973 [PMID 4583265]. Siroheme is covalently coupled to an iron-sulfur cluster ([FeS]) to form an electronically integrated metallo-cofactor for delivering electrons to substrate. Siroheme biosynthesis starts by the same route as other tetrapyrroles (see tetrapyrrole biosynthesis I (from glutamate)) and branches out on the intermediate uroporphyrinogen-III. Methylation of uroporphyrinogen-III directs it toward siroheme biosynthesis (this pathway), a heme-like prosthetic group that is found in only two but indispensable plant enzymes, sulfite and nitrite reductases [PMID 9006913]. On the other side decarboxylation of uroporphyrinogen-III results in chlorophyllide a biosynthesis I (aerobic, light-dependent) [PMID 14633982] and/or heme biosynthesis II (anaerobic) [PMID 17416636]. About the pathway: For siroheme synthesis, methylation occurs at positions 2 and 7, forming dihydrosirohydrochlorin (also known as precorrin-2) [PMID 8953249] [PMID 9006913]. The enzyme that catalyzes this reaction(s), uroporphyrin III methyltransferase, requires S-adenosyl-L-methionine as a methyl donor, and has been located in the chloroplast which coincides with the localization of other tetrapyrrole biosynthetic enzymes as well as sulfite and nitrite reductase, for which siroheme constitutes a prosthetic group. For instance, through nitrate metabolism many diverse responses at the mRNA level in Arabidopsis thaliana have been demonstrated to occur that involve various enzymes of essential metabolic and signaling pathways [PMID 10948265]. In contrast to the trifunctional counterpart enzyme in bacteria the corresponding steps in plants are catalyzed by single enzymes [PMID 9006913]. The second step of the three step pathway to siroheme, the oxidation of precorrin-2 to sirohydrochlorin is catalyzed by precorrin-2 dehydrogenase, an enzyme that has not yet been characterized in plants. The final step, the chalation of ferrous iron to sirohydrochlorin forming siroheme is catalyzed by sirohydrochlorin ferrochelatase possessing an integral Fe-S center which has been discussed as indication to the close association with the metabolism of sulfur and iron [PMID 15545265].

Reaction steps:
1. S-adenosyl-L-methionine + uroporphyrinogen-III => H+ + S-adenosyl-L-homocysteine + precorrin-1 (EC 2.1.1.107; UROPORIIIMETHYLTRANSA-RXN)
   enzyme: S-adenosyl-L-methionine:uroporphyrinogen-III C-methyltransferase, encoded by Pp3c10_8730
2. S-adenosyl-L-methionine + precorrin-1 => S-adenosyl-L-homocysteine + precorrin-2 (EC 2.1.1.107; RXN-8675)
   enzyme: S-adenosyl-L-methionine:precorrin-1 C-methyltransferase, encoded by Pp3c10_8730
3. precorrin-2 + NAD+ => 2 H+ + sirohydrochlorin + NADH (EC 1.3.1.76; DIMETHUROPORDEHYDROG-RXN)
   no enzyme is linked to this step in the database
4. sirohydrochlorin + Fe2+ => 2 H+ + siroheme (EC 4.99.1.4; SIROHEME-FERROCHELAT-RXN)
   enzyme: sirohydrochlorin ferrochelatase, encoded by Pp3c16_760, Pp3c3_11190

Genes (3): Pp3c10_8730, Pp3c16_760, Pp3c3_11190
